Organism: Pseudomonas graminis. Proteins placed by automatic annotation (unreviewed entries).

Sub-pathway: D-glyceraldehyde 3-phosphate and glycerone phosphate from D-glucose
Step 2 of 4: glucose-6-phosphate isomerase (EC 5.3.1.9). Genes: pgi (FX982_00858, A0A6M8MJI0)
  alpha-D-glucose 6-phosphate = beta-D-fructose 6-phosphate [RHEA:11816]
Step 4 of 4: fructose-bisphosphate aldolase (EC 4.1.2.13). Genes: FX982_01206 (A0A6M8M5R7)
  beta-D-fructose 1,6-bisphosphate = D-glyceraldehyde 3-phosphate + dihydroxyacetone phosphate [RHEA:14729]

Sub-pathway: D-glyceraldehyde 3-phosphate from glycerone phosphate
Step 1 of 1: triose-phosphate isomerase (EC 5.3.1.1). Genes: tpiA (FX982_02237, A0A6M8MMK2)
  D-glyceraldehyde 3-phosphate = dihydroxyacetone phosphate [RHEA:18585]

Sub-pathway: pyruvate from D-glyceraldehyde 3-phosphate
Step 2 of 5: phosphoglycerate kinase (EC 2.7.2.3). Genes: pgk (FX982_01209, A0A6M8MJH8)
  (2R)-3-phosphoglycerate + ATP = (2R)-3-phospho-glyceroyl phosphate + ADP [RHEA:14801]
Step 3 of 5: phosphoglycerate mutase (2,3-diphosphoglycerate-dependent) (EC 5.4.2.11); phosphoglycerate mutase (2,3-diphosphoglycerate-independent) (EC 5.4.2.12). Genes: gpmI (FX982_01797, A0A6M8MM86)
  (2R)-2-phosphoglycerate = (2R)-3-phosphoglycerate [RHEA:15901]
Step 4 of 5: phosphopyruvate hydratase (EC 4.2.1.11). Genes: eno (FX982_02577, A0A6M8MSZ7)
  (2R)-2-phosphoglycerate = phosphoenolpyruvate + H2O [RHEA:10164]
Step 5 of 5: pyruvate kinase (EC 2.7.1.40). Genes: FX982_00510 (A0A6M8MEI7)
  pyruvate + ATP = phosphoenolpyruvate + ADP + H(+) [RHEA:18157]

Pathway: glycolysis (carbohydrate degradation) in Pseudomonas graminis.
